Organism: Callithrix jacchus

Ligands in cell-cell communication lists:
- CSF1: listed by ConnectomeDB2025; inferred from the human pair; PMID 2408759, 8355686
- IL34: listed by ConnectomeDB2025; inferred from the human pair; PMID 18467591
- TREM2: listed by ConnectomeDB2025; inferred from the human pair; PMID 33841415

Receptor: CSF1R